Organism: Theobroma umbraticum. Proteins placed by automatic annotation (unreviewed entries).

Member: trehalose-phosphatase (EC 3.1.3.12). Genes: LOC110414652 (A0A6J1A3I5), LOC110416356 (A0A6J1AA48), LOC110417528 (A0A6J1AFF4), LOC110428396 (A0A6J1BKW7), LOC110429297 (A0A6J1BNQ2)
  alpha,alpha-trehalose 6-phosphate + H2O = alpha,alpha-trehalose + phosphate [RHEA:23420]

Pathway: trehalose biosynthesis (glycan biosynthesis) in Theobroma umbraticum.
